Lactobacillus hammesii DSM 16381 (Tjmoutinho/Lactobacillus): Transport
Organism: Levilactobacillus hammesii DSM 16381
102 reactions and 84 genes.
The model file names no subsystems; reactions are grouped by the subsystem or pathway that their identifiers have in BiGG, VMH, KEGG or MetaCyc, so a group may be only a fragment of its pathway.

1. hydrogenase (ubiquinone-8: 2 protons), EC 1.18.99.1
   2 H+ [cytosol] + H2 [cytosol] + Ubiquinone-8 [cytosol] -> 2 H+ [extracellular] + Ubiquinol-8 [cytosol]
   Genes: 1423753_._3_._peg_._802

2. L-methionine R-oxide transport via ABC system
   H2O [cytosol] + ATP [cytosol] + L-methionine R-oxide [extracellular] -> ADP [cytosol] + Phosphate [cytosol] + H+ [cytosol] + L-methionine R-oxide [cytosol]
   Genes: 1423753_._3_._peg_._1346 and 1423753_._3_._peg_._1348

3. Lead (Pb+2) ABC transporter
   H2O [cytosol] + ATP [cytosol] + Pb [cytosol] -> ADP [cytosol] + Phosphate [cytosol] + H+ [cytosol] + Pb [extracellular]
   Genes: 1423753_._3_._peg_._1222 or 1423753_._3_._peg_._1237 or 1423753_._3_._peg_._887

4. glycine transport in/out via proton symport, EC 2.A.3.1.-
   Glycine [extracellular] + H+ [extracellular] <-> Glycine [cytosol] + H+ [cytosol]
   Genes: 1423753_._3_._peg_._1534 or 1423753_._3_._peg_._1894

5. oligopeptide-transporting ATPase, EC 3.6.3.23, 3.A.1.5.-
   H2O [cytosol] + ATP [cytosol] + L-alanylglycine [extracellular] -> ADP [cytosol] + Phosphate [cytosol] + H+ [cytosol] + L-alanylglycine [cytosol]
   Genes: (1423753_._3_._peg_._553 or 1423753_._3_._peg_._645) or (1423753_._3_._peg_._555 or 1423753_._3_._peg_._643) or (1423753_._3_._peg_._552 or 1423753_._3_._peg_._644) or (1423753_._3_._peg_._1012 or 1423753_._3_._peg_._1344 or 1423753_._3_._peg_._1357 or 1423753_._3_._peg_._331 or 1423753_._3_._peg_._39 or 1423753_._3_._peg_._556 or 1423753_._3_._peg_._56 or 1423753_._3_._peg_._637 or 1423753_._3_._peg_._638 or 1423753_._3_._peg_._641 or 1423753_._3_._peg_._969)

6. Dipeptide transport via ABC system (ala-thr), EC 3.A.1.5.-
   H2O [cytosol] + ATP [cytosol] + ala-L-Thr-L [extracellular] -> ADP [cytosol] + Phosphate [cytosol] + H+ [cytosol] + ala-L-Thr-L [cytosol]
   Genes: (1423753_._3_._peg_._553 or 1423753_._3_._peg_._645) or (1423753_._3_._peg_._555 or 1423753_._3_._peg_._643) or (1423753_._3_._peg_._552 or 1423753_._3_._peg_._644) or (1423753_._3_._peg_._1012 or 1423753_._3_._peg_._1344 or 1423753_._3_._peg_._1357 or 1423753_._3_._peg_._331 or 1423753_._3_._peg_._39 or 1423753_._3_._peg_._556 or 1423753_._3_._peg_._56 or 1423753_._3_._peg_._637 or 1423753_._3_._peg_._638 or 1423753_._3_._peg_._641 or 1423753_._3_._peg_._969)

7. Dipeptide transport via ABC system (ala-glu), EC 3.A.1.5.-
   H2O [cytosol] + ATP [cytosol] + ala-L-glu-L [extracellular] -> ADP [cytosol] + Phosphate [cytosol] + H+ [cytosol] + ala-L-glu-L [cytosol]
   Genes: (1423753_._3_._peg_._553 or 1423753_._3_._peg_._645) or (1423753_._3_._peg_._555 or 1423753_._3_._peg_._643) or (1423753_._3_._peg_._552 or 1423753_._3_._peg_._644) or (1423753_._3_._peg_._1012 or 1423753_._3_._peg_._1344 or 1423753_._3_._peg_._1357 or 1423753_._3_._peg_._331 or 1423753_._3_._peg_._39 or 1423753_._3_._peg_._556 or 1423753_._3_._peg_._56 or 1423753_._3_._peg_._637 or 1423753_._3_._peg_._638 or 1423753_._3_._peg_._641 or 1423753_._3_._peg_._969)

8. salicin transport via PEP:Pyr PTS
   Phosphoenolpyruvate [cytosol] + Salicin [extracellular] <-> Pyruvate [cytosol] + Salicin-6P [cytosol]
   Genes: 1423753_._3_._peg_._168 or 1423753_._3_._peg_._211

9. D-glucosamine transport via PEP:Pyr PTS
   Phosphoenolpyruvate [cytosol] + GLUM [extracellular] <-> Pyruvate [cytosol] + D-Glucosamine phosphate [cytosol]
   Genes: 1423753_._3_._peg_._168 or 1423753_._3_._peg_._211

10. D-fructose transport via PEP:Pyr PTS
   Phosphoenolpyruvate [cytosol] + D-Fructose [extracellular] <-> Pyruvate [cytosol] + D-fructose-1-phosphate [cytosol]
   Genes: 1423753_._3_._peg_._168 or 1423753_._3_._peg_._211

11. mannitol transport via PEP:Pyr PTS
   Phosphoenolpyruvate [cytosol] + D-Mannitol [extracellular] <-> Pyruvate [cytosol] + D-mannitol-1-phosphate [cytosol]
   Genes: 1423753_._3_._peg_._168 or 1423753_._3_._peg_._211

12. maltose transport via PEP:Pyr PTS
   Phosphoenolpyruvate [cytosol] + Maltose [extracellular] <-> Pyruvate [cytosol] + maltose-6-phosphate [cytosol]
   Genes: 1423753_._3_._peg_._168 or 1423753_._3_._peg_._211

13. sucrose transport via PEP:Pyr PTS
   Phosphoenolpyruvate [cytosol] + Sucrose [extracellular] <-> Pyruvate [cytosol] + 6-Phosphosucrose [cytosol]
   Genes: 1423753_._3_._peg_._168 or 1423753_._3_._peg_._211

14. Galactitol transport via PEP:Pyr PTS
   Phosphoenolpyruvate [cytosol] + Dulcose [extracellular] <-> Pyruvate [cytosol] + Galactitol 1-phosphate [cytosol]
   Genes: 1423753_._3_._peg_._168 or 1423753_._3_._peg_._211

15. N-Acetyl-D-glucosamine transport via PEP:Pyr PTS
   Phosphoenolpyruvate [cytosol] + N-Acetyl-D-glucosamine [extracellular] <-> Pyruvate [cytosol] + N-Acetyl-D-glucosamine 6-phosphate [cytosol]
   Genes: 1423753_._3_._peg_._168 or 1423753_._3_._peg_._211

16. arbutin transport via PEP:Pyr PTS
   Phosphoenolpyruvate [cytosol] + Ursin [extracellular] <-> Pyruvate [cytosol] + Arbutin-6P [cytosol]
   Genes: 1423753_._3_._peg_._168 or 1423753_._3_._peg_._211

17. D-sorbitol transport via PEP:Pyr PTS
   Phosphoenolpyruvate [cytosol] + Sorbitol [extracellular] <-> Pyruvate [cytosol] + Sorbitol 6-phosphate [cytosol]
   Genes: 1423753_._3_._peg_._168 or 1423753_._3_._peg_._211

18. D-mannose transport via PEP:Pyr PTS
   Phosphoenolpyruvate [cytosol] + D-Mannose [extracellular] <-> Pyruvate [cytosol] + D-mannose-6-phosphate [cytosol]
   Genes: (1423753_._3_._peg_._168 or 1423753_._3_._peg_._211) and 1423753_._3_._peg_._2379

19. D-glucose transport via PEP:Pyr PTS
   D-Glucose [extracellular] + Phosphoenolpyruvate [cytosol] <-> Pyruvate [cytosol] + D-glucose-6-phosphate [cytosol]
   Genes: 1423753_._3_._peg_._168 or 1423753_._3_._peg_._211

20. trehalose transport via PEP:Pyr PTS
   Phosphoenolpyruvate [cytosol] + TRHL [extracellular] <-> Pyruvate [cytosol] + Trehalose 6-phosphate [cytosol]
   Genes: 1423753_._3_._peg_._168 or 1423753_._3_._peg_._211

21. Cadmium-translocating P-type ATPase, EC 3.6.3.3, 3.6.3.46, 3.A.3.-.-
   H2O [cytosol] + ATP [cytosol] + Cd2+ [cytosol] -> ADP [cytosol] + Phosphate [cytosol] + H+ [cytosol] + Cd2+ [extracellular]
   Genes: 1423753_._3_._peg_._1222 or 1423753_._3_._peg_._1237 or 1423753_._3_._peg_._887

22. H2Ot5
   H2O [cytosol] -> H2O [extracellular]

23. NAD(P) transhydrogenase, EC 1.6.1.1
   NADH [cytosol] + NADP [cytosol] + 2 H+ [extracellular] <-> NAD [cytosol] + NADPH [cytosol] + 2 H+ [cytosol]
   Genes: (1423753_._3_._peg_._1258 or 1423753_._3_._peg_._1259) and 1423753_._3_._peg_._1260

24. L-arabinose transport via proton symport
   H+ [extracellular] + L-Arabinose [extracellular] <-> H+ [cytosol] + L-Arabinose [cytosol]
   Genes: 1423753_._3_._peg_._698 or 1423753_._3_._peg_._703

25. oligopeptide-transporting ATPase, EC 3.6.3.23, 3.A.1.5.-
   H2O [cytosol] + ATP [cytosol] + Cys-Gly [extracellular] -> ADP [cytosol] + Phosphate [cytosol] + H+ [cytosol] + Cys-Gly [cytosol]
   Genes: (1423753_._3_._peg_._553 or 1423753_._3_._peg_._645) or (1423753_._3_._peg_._555 or 1423753_._3_._peg_._643) or (1423753_._3_._peg_._552 or 1423753_._3_._peg_._644) or (1423753_._3_._peg_._1012 or 1423753_._3_._peg_._1344 or 1423753_._3_._peg_._1357 or 1423753_._3_._peg_._331 or 1423753_._3_._peg_._39 or 1423753_._3_._peg_._556 or 1423753_._3_._peg_._56 or 1423753_._3_._peg_._637 or 1423753_._3_._peg_._638 or 1423753_._3_._peg_._641 or 1423753_._3_._peg_._969)

26. D-gluconate transport via proton symport, reversible
   H+ [extracellular] + GLCN [extracellular] <-> H+ [cytosol] + GLCN [cytosol]
   Genes: 1423753_._3_._peg_._138 or 1423753_._3_._peg_._829

27. Ammonia transport via diffusion
   NH3 [extracellular] <-> NH3 [cytosol]
   Genes: 1423753_._3_._peg_._2131

28. arginine/ornithine antiporter
   L-Arginine [extracellular] + Ornithine [cytosol] <-> L-Arginine [cytosol] + Ornithine [extracellular]
   Genes: 1423753_._3_._peg_._1244

29. NMN permease
   Nicotinamide ribonucleotide [extracellular] <-> Nicotinamide ribonucleotide [cytosol]
   Genes: 1423753_._3_._peg_._1682

30. oligopeptide-transporting ATPase, EC 3.6.3.23, 3.A.1.5.-
   H2O [cytosol] + ATP [cytosol] + Gly-Met [extracellular] -> ADP [cytosol] + Phosphate [cytosol] + H+ [cytosol] + Gly-Met [cytosol]
   Genes: (1423753_._3_._peg_._553 or 1423753_._3_._peg_._645) or (1423753_._3_._peg_._555 or 1423753_._3_._peg_._643) or (1423753_._3_._peg_._552 or 1423753_._3_._peg_._644) or (1423753_._3_._peg_._1012 or 1423753_._3_._peg_._1344 or 1423753_._3_._peg_._1357 or 1423753_._3_._peg_._331 or 1423753_._3_._peg_._39 or 1423753_._3_._peg_._556 or 1423753_._3_._peg_._56 or 1423753_._3_._peg_._637 or 1423753_._3_._peg_._638 or 1423753_._3_._peg_._641 or 1423753_._3_._peg_._969)

31. phosphate-transporting ATPase, EC 3.6.3.27, 3.A.1.7.-, 7.3.2.1
   H2O [cytosol] + ATP [cytosol] + Phosphate [extracellular] <-> ADP [cytosol] + 2 Phosphate [cytosol] + H+ [cytosol]
   Genes: (1423753_._3_._peg_._1436 or 1423753_._3_._peg_._2483) and (1423753_._3_._peg_._1437 or 1423753_._3_._peg_._2484) and (1423753_._3_._peg_._1438 or 1423753_._3_._peg_._2485) and (1423753_._3_._peg_._1439 or 1423753_._3_._peg_._2486 or 1423753_._3_._peg_._2487)

32. nonpolar-amino-acid-transporting ATPase, EC 3.6.3.22
   H2O [cytosol] + ATP [cytosol] + L-Methionine [extracellular] -> ADP [cytosol] + Phosphate [cytosol] + L-Methionine [cytosol] + H+ [cytosol]
   Genes: 1423753_._3_._peg_._1346 and 1423753_._3_._peg_._1348

33. cytochrome oxidase bo3 (ubiquinol-8: 2.5 protons)
   0.5 O2 [cytosol] + 2.5 H+ [cytosol] + Ubiquinol-8 [cytosol] -> H2O [cytosol] + 2.5 H+ [extracellular] + Ubiquinone-8 [cytosol]
   Genes: 1423753_._3_._peg_._802 and 1423753_._3_._peg_._803

34. Choline ABC transport
   H2O [cytosol] + ATP [cytosol] + Choline sulfate [extracellular] -> ADP [cytosol] + Phosphate [cytosol] + H+ [cytosol] + Choline sulfate [cytosol]
   Genes: 1423753_._3_._peg_._1123

35. zinc transport via ABC system, EC 3.A.1.15.-, 7.2.2.s
   H2O [cytosol] + ATP [cytosol] + Zn2+ [extracellular] -> ADP [cytosol] + Phosphate [cytosol] + Zn2+ [cytosol] + H+ [cytosol]
   Genes: 1423753_._3_._peg_._2293

36. choline transport via ABC system
   H2O [cytosol] + ATP [cytosol] + Choline [extracellular] -> ADP [cytosol] + Phosphate [cytosol] + H+ [cytosol] + Choline [cytosol]
   Genes: 1423753_._3_._peg_._1123

37. oligopeptide-transporting ATPase, EC 3.6.3.23, 3.A.1.5.-
   H2O [cytosol] + ATP [cytosol] + ala-L-asp-L [extracellular] -> ADP [cytosol] + Phosphate [cytosol] + H+ [cytosol] + ala-L-asp-L [cytosol]
   Genes: (1423753_._3_._peg_._553 or 1423753_._3_._peg_._645) or (1423753_._3_._peg_._555 or 1423753_._3_._peg_._643) or (1423753_._3_._peg_._552 or 1423753_._3_._peg_._644) or (1423753_._3_._peg_._1012 or 1423753_._3_._peg_._1344 or 1423753_._3_._peg_._1357 or 1423753_._3_._peg_._331 or 1423753_._3_._peg_._39 or 1423753_._3_._peg_._556 or 1423753_._3_._peg_._56 or 1423753_._3_._peg_._637 or 1423753_._3_._peg_._638 or 1423753_._3_._peg_._641 or 1423753_._3_._peg_._969)

38. Gly-Phe ABC transporters, EC 3.A.1.5.-
   H2O [cytosol] + ATP [cytosol] + Gly-Phe [extracellular] -> ADP [cytosol] + Phosphate [cytosol] + H+ [cytosol] + Gly-Phe [cytosol]
   Genes: (1423753_._3_._peg_._553 or 1423753_._3_._peg_._645) or (1423753_._3_._peg_._555 or 1423753_._3_._peg_._643) or (1423753_._3_._peg_._552 or 1423753_._3_._peg_._644) or (1423753_._3_._peg_._1012 or 1423753_._3_._peg_._1344 or 1423753_._3_._peg_._1357 or 1423753_._3_._peg_._331 or 1423753_._3_._peg_._39 or 1423753_._3_._peg_._556 or 1423753_._3_._peg_._56 or 1423753_._3_._peg_._637 or 1423753_._3_._peg_._638 or 1423753_._3_._peg_._641 or 1423753_._3_._peg_._969)

39. D-serine transport via proton symport, EC 2.A.3.1.-
   H+ [extracellular] + D-Serine [extracellular] <-> H+ [cytosol] + D-Serine [cytosol]
   Genes: 1423753_._3_._peg_._1534 or 1423753_._3_._peg_._1894

40. SERt2, EC 2.A.42.-.-
   L-Serine [extracellular] + H+ [extracellular] <-> L-Serine [cytosol] + H+ [cytosol]
   Genes: 1423753_._3_._peg_._1534 or 1423753_._3_._peg_._1894

41. D-xylose transport in via proton symport
   H+ [extracellular] + Xylose [extracellular] <-> H+ [cytosol] + Xylose [cytosol]
   Genes: (1423753_._3_._peg_._698 or 1423753_._3_._peg_._703) or (1423753_._3_._peg_._1066 or 1423753_._3_._peg_._111 or 1423753_._3_._peg_._840 or 1423753_._3_._peg_._949 or 1423753_._3_._peg_._980) or (1423753_._3_._peg_._492 or 1423753_._3_._peg_._496 or 1423753_._3_._peg_._995)

42. D-methionine transport via ABC system, EC 7.4.2.j
   H2O [cytosol] + ATP [cytosol] + D-Methionine [extracellular] -> ADP [cytosol] + Phosphate [cytosol] + H+ [cytosol] + D-Methionine [cytosol]
   Genes: 1423753_._3_._peg_._1346 and 1423753_._3_._peg_._1348

43. Aspartate-H+ symport
   L-Aspartate [extracellular] + H+ [extracellular] <-> L-Aspartate [cytosol] + H+ [cytosol]
   Genes: 1423753_._3_._peg_._1822

44. Butyro-betaine ABC transport
   H2O [cytosol] + ATP [cytosol] + Butyro-betaine [extracellular] -> ADP [cytosol] + Phosphate [cytosol] + H+ [cytosol] + Butyro-betaine [cytosol]
   Genes: 1423753_._3_._peg_._908 and 1423753_._3_._peg_._908 and 1423753_._3_._peg_._909

45. Gly-Cys ABC transporters, EC 3.A.1.5.-
   H2O [cytosol] + ATP [cytosol] + Gly-Cys [extracellular] -> ADP [cytosol] + Phosphate [cytosol] + H+ [cytosol] + Gly-Cys [cytosol]
   Genes: (1423753_._3_._peg_._553 or 1423753_._3_._peg_._645) or (1423753_._3_._peg_._555 or 1423753_._3_._peg_._643) or (1423753_._3_._peg_._552 or 1423753_._3_._peg_._644) or (1423753_._3_._peg_._1012 or 1423753_._3_._peg_._1344 or 1423753_._3_._peg_._1357 or 1423753_._3_._peg_._331 or 1423753_._3_._peg_._39 or 1423753_._3_._peg_._556 or 1423753_._3_._peg_._56 or 1423753_._3_._peg_._637 or 1423753_._3_._peg_._638 or 1423753_._3_._peg_._641 or 1423753_._3_._peg_._969)

46. Xanthine ion-coupled transport, EC 2.A.40.-.-
   H+ [extracellular] + XAN [extracellular] <-> H+ [cytosol] + XAN [cytosol]
   Genes: 1423753_._3_._peg_._1461

47. oligopeptide-transporting ATPase, EC 3.6.3.23, 3.A.1.5.-
   H2O [cytosol] + ATP [cytosol] + Gly-Gln [extracellular] -> ADP [cytosol] + Phosphate [cytosol] + H+ [cytosol] + Gly-Gln [cytosol]
   Genes: (1423753_._3_._peg_._553 or 1423753_._3_._peg_._645) or (1423753_._3_._peg_._555 or 1423753_._3_._peg_._643) or (1423753_._3_._peg_._552 or 1423753_._3_._peg_._644) or (1423753_._3_._peg_._1012 or 1423753_._3_._peg_._1344 or 1423753_._3_._peg_._1357 or 1423753_._3_._peg_._331 or 1423753_._3_._peg_._39 or 1423753_._3_._peg_._556 or 1423753_._3_._peg_._56 or 1423753_._3_._peg_._637 or 1423753_._3_._peg_._638 or 1423753_._3_._peg_._641 or 1423753_._3_._peg_._969)

48. allantoin transport in via proton symport
   H+ [extracellular] + Allantoin [extracellular] <-> H+ [cytosol] + Allantoin [cytosol]
   Genes: 1423753_._3_._peg_._266 or 1423753_._3_._peg_._1276

49. riboflavin transport in via proton symport
   H+ [extracellular] + Riboflavin [extracellular] <-> H+ [cytosol] + Riboflavin [cytosol]
   Genes: 1423753_._3_._peg_._2240

50. D-alanine transport via proton symport, EC 2.A.3.1.-
   H+ [extracellular] + D-Alanine [extracellular] <-> H+ [cytosol] + D-Alanine [cytosol]
   Genes: (1423753_._3_._peg_._1534 or 1423753_._3_._peg_._1894) or (1423753_._3_._peg_._1534 or 1423753_._3_._peg_._1894)

51. D-galactose transport in via proton symport
   H+ [extracellular] + Galactose [extracellular] <-> H+ [cytosol] + Galactose [cytosol]
   Genes: (1423753_._3_._peg_._698 or 1423753_._3_._peg_._703) or 1423753_._3_._peg_._827

52. cytosine transport in via proton symport
   H+ [extracellular] + Cytosine [extracellular] <-> H+ [cytosol] + Cytosine [cytosol]
   Genes: 1423753_._3_._peg_._1325 or 1423753_._3_._peg_._266

53. D-galactonate transport via proton symport, reversible
   H+ [extracellular] + D-Galactonate [extracellular] <-> H+ [cytosol] + D-Galactonate [cytosol]
   Genes: 1423753_._3_._peg_._1525

54. Thiamine transporter
   H+ [extracellular] + Thiamin [extracellular] <-> H+ [cytosol] + Thiamin [cytosol]
   Genes: 1423753_._3_._peg_._266

55. L-lysine reversible transport via proton symport
   L-Lysine [extracellular] + H+ [extracellular] <-> L-Lysine [cytosol] + H+ [cytosol]
   Genes: 1423753_._3_._peg_._729

56. Glycine betaine transport via ABC system, EC 3.A.1.12.-
   H2O [cytosol] + ATP [cytosol] + BET [extracellular] -> ADP [cytosol] + Phosphate [cytosol] + H+ [cytosol] + BET [cytosol]
   Genes: (1423753_._3_._peg_._908 and 1423753_._3_._peg_._908 and 1423753_._3_._peg_._909) or 1423753_._3_._peg_._909

57. Gly-Try ABC transporters, EC 3.A.1.5.-
   H2O [cytosol] + ATP [cytosol] + Gly-Tyr [extracellular] -> ADP [cytosol] + Phosphate [cytosol] + H+ [cytosol] + Gly-Tyr [cytosol]
   Genes: (1423753_._3_._peg_._553 or 1423753_._3_._peg_._645) or (1423753_._3_._peg_._555 or 1423753_._3_._peg_._643) or (1423753_._3_._peg_._552 or 1423753_._3_._peg_._644) or (1423753_._3_._peg_._1012 or 1423753_._3_._peg_._1344 or 1423753_._3_._peg_._1357 or 1423753_._3_._peg_._331 or 1423753_._3_._peg_._39 or 1423753_._3_._peg_._556 or 1423753_._3_._peg_._56 or 1423753_._3_._peg_._637 or 1423753_._3_._peg_._638 or 1423753_._3_._peg_._641 or 1423753_._3_._peg_._969)

58. ATP phosphohydrolase (ferric-ion-transporting), EC 3.6.3.30, 7.2.2.e
   H2O [cytosol] + ATP [cytosol] + fe3 [extracellular] -> ADP [cytosol] + Phosphate [cytosol] + H+ [cytosol] + fe3 [cytosol]

59. Proton sodium antiport
   H+ [cytosol] + Na+ [extracellular] <-> H+ [extracellular] + Na+ [cytosol]
   Genes: (1423753_._3_._peg_._1055 or 1423753_._3_._peg_._2270) or (1423753_._3_._peg_._2531 or 1423753_._3_._peg_._651) or (1423753_._3_._peg_._2531 or 1423753_._3_._peg_._651)

60. manganese transport in via proton symport, EC 2.A.55.-.-
   Mn2+ [extracellular] + H+ [extracellular] -> Mn2+ [cytosol] + H+ [cytosol]
   Genes: 1423753_._3_._peg_._1082 or 1423753_._3_._peg_._271 or 1423753_._3_._peg_._479

61. cobalt transport in/out via permease (no H+)
   Co2+ [cytosol] <-> Co2+ [extracellular]
   Genes: 1423753_._3_._peg_._1099

62. arsenobetaine transport in via ABC system
   H2O [cytosol] + ATP [cytosol] + ARSENOBETAINE [extracellular] -> ADP [cytosol] + Phosphate [cytosol] + H+ [cytosol] + ARSENOBETAINE [cytosol]
   Genes: 1423753_._3_._peg_._908 and 1423753_._3_._peg_._908 and 1423753_._3_._peg_._909

63. L-methionine S-oxide transport via ABC system
   H2O [cytosol] + ATP [cytosol] + L-Methionine S-oxide [extracellular] -> ADP [cytosol] + Phosphate [cytosol] + H+ [cytosol] + L-Methionine S-oxide [cytosol]
   Genes: 1423753_._3_._peg_._1346 and 1423753_._3_._peg_._1348

64. Mercury (Hg+2) ABC transporter
   H2O [cytosol] + ATP [cytosol] + Hg2+ [cytosol] -> ADP [cytosol] + Phosphate [cytosol] + H+ [cytosol] + Hg2+ [extracellular]
   Genes: 1423753_._3_._peg_._1222 or 1423753_._3_._peg_._1237 or 1423753_._3_._peg_._887

65. oligopeptide-transporting ATPase, EC 3.6.3.23, 3.A.1.5.-
   H2O [cytosol] + ATP [cytosol] + Ala-Leu [extracellular] -> ADP [cytosol] + Phosphate [cytosol] + H+ [cytosol] + Ala-Leu [cytosol]
   Genes: (1423753_._3_._peg_._553 or 1423753_._3_._peg_._645) or (1423753_._3_._peg_._555 or 1423753_._3_._peg_._643) or (1423753_._3_._peg_._552 or 1423753_._3_._peg_._644) or (1423753_._3_._peg_._1012 or 1423753_._3_._peg_._1344 or 1423753_._3_._peg_._1357 or 1423753_._3_._peg_._331 or 1423753_._3_._peg_._39 or 1423753_._3_._peg_._556 or 1423753_._3_._peg_._56 or 1423753_._3_._peg_._637 or 1423753_._3_._peg_._638 or 1423753_._3_._peg_._641 or 1423753_._3_._peg_._969)

66. oligopeptide-transporting ATPase, EC 3.6.3.23
   H2O [cytosol] + ATP [cytosol] + gly-asp-L [extracellular] -> ADP [cytosol] + Phosphate [cytosol] + H+ [cytosol] + gly-asp-L [cytosol]
   Genes: (1423753_._3_._peg_._553 or 1423753_._3_._peg_._645) or (1423753_._3_._peg_._555 or 1423753_._3_._peg_._643) or (1423753_._3_._peg_._552 or 1423753_._3_._peg_._644) or (1423753_._3_._peg_._1012 or 1423753_._3_._peg_._1344 or 1423753_._3_._peg_._1357 or 1423753_._3_._peg_._331 or 1423753_._3_._peg_._39 or 1423753_._3_._peg_._556 or 1423753_._3_._peg_._56 or 1423753_._3_._peg_._637 or 1423753_._3_._peg_._638 or 1423753_._3_._peg_._641 or 1423753_._3_._peg_._969)

67. cytochrome oxidase bd (menaquinol-8: 2 protons)
   0.5 O2 [cytosol] + 2 H+ [cytosol] + Menaquinol 8 [cytosol] -> H2O [cytosol] + 2 H+ [extracellular] + Menaquinone 8 [cytosol]
   Genes: 1423753_._3_._peg_._802 or 1423753_._3_._peg_._803

68. GLUt2
   L-Glutamate [extracellular] + H+ [extracellular] <-> L-Glutamate [cytosol] + H+ [cytosol]
   Genes: 1423753_._3_._peg_._1822

69. Hypoxanthine ion-coupled transport
   H+ [extracellular] + HYXN [extracellular] <-> H+ [cytosol] + HYXN [cytosol]
   Genes: 1423753_._3_._peg_._117 or 1423753_._3_._peg_._1223

70. Crotono-betaine ABC transport
   H2O [cytosol] + ATP [cytosol] + crotonobetaine [extracellular] -> ADP [cytosol] + Phosphate [cytosol] + H+ [cytosol] + crotonobetaine [cytosol]
   Genes: 1423753_._3_._peg_._908 and 1423753_._3_._peg_._908 and 1423753_._3_._peg_._909

71. Dipeptide transport via ABC system (gly-pro-L), EC 3.A.1.5.-
   H2O [cytosol] + ATP [cytosol] + gly-pro-L [extracellular] -> ADP [cytosol] + Phosphate [cytosol] + H+ [cytosol] + gly-pro-L [cytosol]
   Genes: (1423753_._3_._peg_._553 or 1423753_._3_._peg_._645) or (1423753_._3_._peg_._555 or 1423753_._3_._peg_._643) or (1423753_._3_._peg_._552 or 1423753_._3_._peg_._644) or (1423753_._3_._peg_._1012 or 1423753_._3_._peg_._1344 or 1423753_._3_._peg_._1357 or 1423753_._3_._peg_._331 or 1423753_._3_._peg_._39 or 1423753_._3_._peg_._556 or 1423753_._3_._peg_._56 or 1423753_._3_._peg_._637 or 1423753_._3_._peg_._638 or 1423753_._3_._peg_._641 or 1423753_._3_._peg_._969)

72. Gly-Leu ABC transporters, EC 3.A.1.5.-
   H2O [cytosol] + ATP [cytosol] + Gly-Leu [extracellular] -> ADP [cytosol] + Phosphate [cytosol] + H+ [cytosol] + Gly-Leu [cytosol]
   Genes: (1423753_._3_._peg_._553 or 1423753_._3_._peg_._645) or (1423753_._3_._peg_._555 or 1423753_._3_._peg_._643) or (1423753_._3_._peg_._552 or 1423753_._3_._peg_._644) or (1423753_._3_._peg_._1012 or 1423753_._3_._peg_._1344 or 1423753_._3_._peg_._1357 or 1423753_._3_._peg_._331 or 1423753_._3_._peg_._39 or 1423753_._3_._peg_._556 or 1423753_._3_._peg_._56 or 1423753_._3_._peg_._637 or 1423753_._3_._peg_._638 or 1423753_._3_._peg_._641 or 1423753_._3_._peg_._969)

73. O2 transport via diffusion
   O2 [extracellular] <-> O2 [cytosol]

74. Dipeptide transport via ABC system (gly-glu)
   H2O [cytosol] + ATP [cytosol] + gly-glu-L [extracellular] -> ADP [cytosol] + Phosphate [cytosol] + H+ [cytosol] + gly-glu-L [cytosol]
   Genes: (1423753_._3_._peg_._553 or 1423753_._3_._peg_._645) or (1423753_._3_._peg_._555 or 1423753_._3_._peg_._643) or (1423753_._3_._peg_._552 or 1423753_._3_._peg_._644) or (1423753_._3_._peg_._1012 or 1423753_._3_._peg_._1344 or 1423753_._3_._peg_._1357 or 1423753_._3_._peg_._331 or 1423753_._3_._peg_._39 or 1423753_._3_._peg_._556 or 1423753_._3_._peg_._56 or 1423753_._3_._peg_._637 or 1423753_._3_._peg_._638 or 1423753_._3_._peg_._641 or 1423753_._3_._peg_._969)

75. oligopeptide-transporting ATPase, EC 3.6.3.23, 3.A.1.5.-
   H2O [cytosol] + ATP [cytosol] + Ala-Gln [extracellular] -> ADP [cytosol] + Phosphate [cytosol] + H+ [cytosol] + Ala-Gln [cytosol]
   Genes: (1423753_._3_._peg_._553 or 1423753_._3_._peg_._645) or (1423753_._3_._peg_._555 or 1423753_._3_._peg_._643) or (1423753_._3_._peg_._552 or 1423753_._3_._peg_._644) or (1423753_._3_._peg_._1012 or 1423753_._3_._peg_._1344 or 1423753_._3_._peg_._1357 or 1423753_._3_._peg_._331 or 1423753_._3_._peg_._39 or 1423753_._3_._peg_._556 or 1423753_._3_._peg_._56 or 1423753_._3_._peg_._637 or 1423753_._3_._peg_._638 or 1423753_._3_._peg_._641 or 1423753_._3_._peg_._969)

76. Uracil permease, EC 2.A.40.-.-
   H+ [extracellular] + Uracil [extracellular] <-> H+ [cytosol] + Uracil [cytosol]
   Genes: 1423753_._3_._peg_._266 or 1423753_._3_._peg_._710

77. ATP phosphohydrolase (polar-amino-acid-importing), EC 3.6.3.21, 7.4.2.1
   H2O [cytosol] + ATP [cytosol] + L-Glutamine [extracellular] -> ADP [cytosol] + Phosphate [cytosol] + L-Glutamine [cytosol] + H+ [cytosol]
   Genes: 1423753_._3_._peg_._631

78. Dipeptide transport via ABC system (met-ala), EC 3.A.1.5.-
   H2O [cytosol] + ATP [cytosol] + met-L-ala-L [extracellular] -> ADP [cytosol] + Phosphate [cytosol] + H+ [cytosol] + met-L-ala-L [cytosol]
   Genes: (1423753_._3_._peg_._553 or 1423753_._3_._peg_._645) or (1423753_._3_._peg_._555 or 1423753_._3_._peg_._643) or (1423753_._3_._peg_._552 or 1423753_._3_._peg_._644) or (1423753_._3_._peg_._1012 or 1423753_._3_._peg_._1344 or 1423753_._3_._peg_._1357 or 1423753_._3_._peg_._331 or 1423753_._3_._peg_._39 or 1423753_._3_._peg_._556 or 1423753_._3_._peg_._56 or 1423753_._3_._peg_._637 or 1423753_._3_._peg_._638 or 1423753_._3_._peg_._641 or 1423753_._3_._peg_._969)

79. Dipeptide transport via ABC system (gly-asn), EC 3.A.1.5.-
   H2O [cytosol] + ATP [cytosol] + gly-asn-L [extracellular] -> ADP [cytosol] + Phosphate [cytosol] + H+ [cytosol] + gly-asn-L [cytosol]
   Genes: (1423753_._3_._peg_._553 or 1423753_._3_._peg_._645) or (1423753_._3_._peg_._555 or 1423753_._3_._peg_._643) or (1423753_._3_._peg_._552 or 1423753_._3_._peg_._644) or (1423753_._3_._peg_._1012 or 1423753_._3_._peg_._1344 or 1423753_._3_._peg_._1357 or 1423753_._3_._peg_._331 or 1423753_._3_._peg_._39 or 1423753_._3_._peg_._556 or 1423753_._3_._peg_._56 or 1423753_._3_._peg_._637 or 1423753_._3_._peg_._638 or 1423753_._3_._peg_._641 or 1423753_._3_._peg_._969)

80. Potassium uptake, EC 1.A.1.-.-
   K+ [extracellular] <-> K+ [cytosol]
   Genes: 1423753_._3_._peg_._221

81. oligopeptide-transporting ATPase, EC 3.6.3.23, 3.A.1.5.-
   H2O [cytosol] + ATP [cytosol] + Ala-His [extracellular] -> ADP [cytosol] + Phosphate [cytosol] + H+ [cytosol] + Ala-His [cytosol]
   Genes: (1423753_._3_._peg_._553 or 1423753_._3_._peg_._645) or (1423753_._3_._peg_._555 or 1423753_._3_._peg_._643) or (1423753_._3_._peg_._552 or 1423753_._3_._peg_._644) or (1423753_._3_._peg_._1012 or 1423753_._3_._peg_._1344 or 1423753_._3_._peg_._1357 or 1423753_._3_._peg_._331 or 1423753_._3_._peg_._39 or 1423753_._3_._peg_._556 or 1423753_._3_._peg_._56 or 1423753_._3_._peg_._637 or 1423753_._3_._peg_._638 or 1423753_._3_._peg_._641 or 1423753_._3_._peg_._969)

82. thiamine transport via ABC system, EC 7.6.2.p
   H2O [cytosol] + ATP [cytosol] + Thiamin [extracellular] -> ADP [cytosol] + Phosphate [cytosol] + H+ [cytosol] + Thiamin [cytosol]
   Genes: 1423753_._3_._peg_._1473 and 1423753_._3_._peg_._1474

83. CO2 transporter via diffusion
   CO2 [extracellular] <-> CO2 [cytosol]

84. 4-Hydroxybenzoate transport via proton symport
   H+ [extracellular] + 4-Hydroxybenzoate [extracellular] -> H+ [cytosol] + 4-Hydroxybenzoate [cytosol]

85. spermidine transport via ABC system, EC 3.6.3.31
   H2O [cytosol] + ATP [cytosol] + Spermidine [extracellular] -> ADP [cytosol] + Phosphate [cytosol] + H+ [cytosol] + Spermidine [cytosol]

86. folate transport via proton simport
   H+ [extracellular] + Folate [extracellular] -> H+ [cytosol] + Folate [cytosol]

87. ATP phosphohydrolase (polar-amino-acid-importing), EC 3.6.3.21, 3.A.1.3.-
   H2O [cytosol] + ATP [cytosol] + L-Arginine [extracellular] -> ADP [cytosol] + Phosphate [cytosol] + L-Arginine [cytosol] + H+ [cytosol]

88. L-tryptophan transport in via proton symport, EC 2.A.3.1.-
   L-Tryptophan [extracellular] + H+ [extracellular] -> L-Tryptophan [cytosol] + H+ [cytosol]

89. calcium transport in/out via proton antiporter, EC 2.A.19.-.-
   Ca2+ [extracellular] + H+ [cytosol] -> Ca2+ [cytosol] + H+ [extracellular]

90. chlorideion transport out via diffusion
   Cl- [extracellular] -> Cl- [cytosol]

91. Octadecanoate transport via proton symport
   H+ [extracellular] + ocdca [extracellular] -> H+ [cytosol] + ocdca [cytosol]

92. Menaquinone transport
   Menaquinone 7 [extracellular] -> Menaquinone 7 [cytosol]

93. Pantothenate sodium symporter
   PAN [extracellular] + Na+ [extracellular] -> PAN [cytosol] + Na+ [cytosol]

94. putrescine transport via ABC system, EC 3.6.3.31
   H2O [cytosol] + ATP [cytosol] + Putrescine [extracellular] -> ADP [cytosol] + Phosphate [cytosol] + H+ [cytosol] + Putrescine [cytosol]

95. nonpolar-amino-acid-transporting ATPase, EC 3.6.3.22
   H2O [cytosol] + ATP [cytosol] + L-Valine [extracellular] -> ADP [cytosol] + Phosphate [cytosol] + H+ [cytosol] + L-Valine [cytosol]

96. M-diaminopimelic acid ABC transport, EC 7.4.2.-
   H2O [cytosol] + ATP [cytosol] + meso-2,6-Diaminopimelate [extracellular] -> ADP [cytosol] + Phosphate [cytosol] + H+ [cytosol] + meso-2,6-Diaminopimelate [cytosol]

97. Heme transport via ABC system
   H2O [cytosol] + ATP [cytosol] + Heme [extracellular] -> ADP [cytosol] + Phosphate [cytosol] + Heme [cytosol] + H+ [cytosol]

98. nonpolar-amino-acid-transporting ATPase, EC 3.6.3.22
   H2O [cytosol] + ATP [cytosol] + L-Isoleucine [extracellular] -> ADP [cytosol] + Phosphate [cytosol] + H+ [cytosol] + L-Isoleucine [cytosol]

99. Copper transport via ABC system
   H2O [cytosol] + ATP [cytosol] + Cu2+ [extracellular] -> ADP [cytosol] + Phosphate [cytosol] + Cu2+ [cytosol] + H+ [cytosol]
   Genes: 1423753_._3_._peg_._1222 or 1423753_._3_._peg_._1237 or 1423753_._3_._peg_._887

100. Copper-transporting ATPase, EC 3.6.3.-, 3.6.3.4, 3.A.3.-.-
   H2O [cytosol] + ATP [cytosol] + Cu2+ [cytosol] -> ADP [cytosol] + Phosphate [cytosol] + Cu2+ [extracellular] + H+ [cytosol]
   Genes: 1423753_._3_._peg_._1222 or 1423753_._3_._peg_._1237 or 1423753_._3_._peg_._887

101. Mg2+-importing ATPase, EC 3.6.3.2, 7.2.2.m
   H2O [cytosol] + ATP [cytosol] + Mg [extracellular] -> ADP [cytosol] + Phosphate [cytosol] + H+ [cytosol] + Mg [cytosol]

102. magnesium transport in/out via permease (no H+), EC 1.A.35.-.-
   Mg [cytosol] <-> Mg [extracellular]
   Genes: 1423753_._3_._peg_._1099